Pathway: Benzoate degradation - Moorella thermoacetica ATCC 39073
KEGG pathway mta00362
Organism: Moorella thermoacetica ATCC 39073 (Prokaryotes > Bacteria > Clostridia > Neomoorella)
Projected from a reference pathway through KEGG orthologs, so not all of it need apply to this organism.
Class: Metabolism > Xenobiotics biodegradation and metabolism

Reactions:
- 2-Hydroxycyclohexane-1-carbonyl-CoA => 2-Oxocyclohexane-1-carbonyl-CoA. 2-Hydroxycyclohexane-1-carbonyl-CoA + NAD+ <=> 2-Oxocyclohexane-1-carbonyl-CoA + NADH + H+ (R05582, EC 1.1.1.-). Catalysed by 2-hydroxycyclohexanecarboxyl-CoA dehydrogenase: Moth_1258.
- 2-Hydroxy-2,4-pentadienoate => 4-Hydroxy-2-oxopentanoate. 2-Hydroxy-2,4-pentadienoate + H2O <=> 4-Hydroxy-2-oxopentanoate (R02601, EC 4.2.1.80). Catalysed by 2-keto-4-pentenoate hydratase: Moth_1777.
- 4-Hydroxy-2-oxopentanoate => Acetaldehyde + Pyruvate. Acetaldehyde + Pyruvate <=> 4-Hydroxy-2-oxopentanoate (R00750, EC 4.1.3.39). Catalysed by 4-hydroxy 2-oxovalerate aldolase: Moth_1775.
- Acetaldehyde <=> Acetyl-CoA. Acetaldehyde + CoA + NAD+ <=> Acetyl-CoA + NADH + H+ (R00228, EC 1.2.1.10). Catalysed by acetaldehyde dehydrogenase: Moth_1776.
- Acetoacetyl-CoA => Acetyl-CoA. 2 Acetyl-CoA <=> CoA + Acetoacetyl-CoA (R00238, EC 2.3.1.9). Catalysed by acetyl-CoA C-acetyltransferase: Moth_1260.
- Glutaconyl-1-CoA => Crotonoyl-CoA. Glutaconyl-1-CoA <=> Crotonoyl-CoA + CO2 (R03028, EC 1.3.8.6, 7.2.4.5). Catalysed by glutaconyl-CoA/methylmalonyl-CoA decarboxylase subunit gamma: Moth_1155.
